Pathway: Arginine biosynthesis - Alkalicella caledoniensis
KEGG pathway acae00220
Organism: Alkalicella caledoniensis (Prokaryotes > Bacteria > Clostridia > Alkalicella)
Genes are placed on KEGG's reference pathway by orthology. The organism may not use every step.
Class: Metabolism > Amino acid metabolism

Ornithine-ammonia cycle (module M00978, partly present):
1) Ammonia => L-Glutamine. ATP + L-Glutamate + Ammonia <=> ADP + Orthophosphate + L-Glutamine (R00253, EC 6.3.1.2). Catalysed by glutamine synthetase: HYG86_07190, glnA (HYG86_17775).
2) L-Glutamine => Carbamoyl phosphate. 2 ATP + L-Glutamine + HCO3- + H2O <=> 2 ADP + Orthophosphate + L-Glutamate + Carbamoyl phosphate (R00575, EC 6.3.5.5). Catalysed by carbamoyl-phosphate synthase large subunit: carB (HYG86_16580); carbamoyl-phosphate synthase small subunit: carA (HYG86_16575).
3) Carbamoyl phosphate => L-Citrulline. Carbamoyl phosphate + L-Ornithine <=> Orthophosphate + L-Citrulline (R01398, EC 2.1.3.3). Catalysed by ornithine carbamoyltransferase: argF (HYG86_08030).
4) L-Citrulline => N-(L-Arginino)succinate. Reaction R01954. No gene is listed for this step.
5) N-(L-Arginino)succinate => L-Arginine. Reaction R01086. No gene is listed for this step.
6) L-Arginine => CO2 + Ammonia. Reaction R13308. No gene is listed for this step.

Further reactions:
* N-Acetyl-L-glutamate 5-semialdehyde => N-Acetylornithine. N-Acetylornithine + 2-Oxoglutarate <=> N-Acetyl-L-glutamate 5-semialdehyde + L-Glutamate (R02283, EC 2.6.1.11). Catalysed by acetylornithine/N-succinyldiaminopimelate aminotransferase: HYG86_01005.
* L-Arginine => L-Ornithine + Urea. L-Arginine + H2O <=> L-Ornithine + Urea (R00551, EC 3.5.3.1). Catalysed by arginase: rocF (HYG86_08040).
* L-Glutamate <=> Ammonia. L-Glutamate + NAD+ + H2O <=> 2-Oxoglutarate + Ammonia + NADH + H+ (R00243, EC 1.4.1.2). Catalysed by glutamate dehydrogenase: HYG86_03235.
* Ammonia <=> Carbamoyl phosphate. ATP + Ammonia + HCO3- <=> ADP + Carbamoyl phosphate + H2O (R00150, EC 2.7.2.2). Catalysed by carbamate kinase: arcC (HYG86_08025).
* L-Arginine <=> L-Citrulline. L-Arginine + H2O <=> L-Citrulline + Ammonia (R00552, EC 3.5.3.6). Catalysed by arginine deiminase: HYG86_08035, HYG86_10660.
* L-Glutamine => Ammonia. L-Glutamine + H2O <=> L-Glutamate + Ammonia (R00256, EC 3.5.1.2, 6.3.5.5). Catalysed by glutaminase: glsA (HYG86_12950); carbamoyl-phosphate synthase large subunit: carB; carbamoyl-phosphate synthase small subunit: carA; phosphoribosylformylglycinamidine synthase subunit PurQ / glutaminase: purQ (HYG86_10985).
